A KEGG organism pathway
Organism: Klebsiella quasipneumoniae (Prokaryotes > Bacteria > Enterobacteria > Klebsiella)
Derived from the reference map by orthology, which does not show that the pathway is active here.

## Reaction sequence 1
1. Phosphatidate => CDP-diacylglycerol. CTP + Phosphatidate <=> Diphosphate + CDP-diacylglycerol (R01799, EC 2.7.7.41). Catalysed by phosphatidate cytidylyltransferase: AVR78_09190.
2. CDP-diacylglycerol => Phosphatidylserine. CDP-diacylglycerol + L-Serine <=> CMP + Phosphatidylserine (R01800, EC 2.7.8.8). Catalysed by CDP-diacylglycerol---serine O-phosphatidyltransferase: pssA (AVR78_24120).
3. Phosphatidylserine => Phosphatidylethanolamine. Phosphatidylserine <=> Phosphatidylethanolamine + CO2 (R02055, EC 4.1.1.65). Catalysed by phosphatidylserine decarboxylase: AVR78_06690.

## Further reactions
1,2-Diacyl-sn-glycerol => Phosphatidate. ATP + 1,2-Diacyl-sn-glycerol <=> ADP + Phosphatidate (R02240, EC 2.7.1.107). Catalysed by diacylglycerol kinase (ATP): AVR78_06015.
Phosphatidylcholine => 1-Acyl-sn-glycero-3-phosphocholine. Phosphatidylcholine + H2O <=> 1-Acyl-sn-glycero-3-phosphocholine + Fatty acid (R01315, EC 3.1.1.4). Catalysed by phospholipase A1/A2: AVR78_05435.
Phosphatidylcholine => 2-Acyl-sn-glycero-3-phosphocholine. Phosphatidylcholine + H2O <=> 2-Acyl-sn-glycero-3-phosphocholine + Fatty acid (R01316, EC 3.1.1.32). Catalysed by phospholipase A1/A2: AVR78_05435.
sn-Glycero-3-phosphocholine => sn-Glycerol 3-phosphate + Choline. sn-Glycero-3-phosphocholine + H2O <=> Choline + sn-Glycerol 3-phosphate (R01030, EC 3.1.4.46). Catalysed by glycerophosphoryl diester phosphodiesterase: AVR78_02895, AVR78_22495.
sn-Glycerol 3-phosphate <=> Glycerone phosphate. sn-Glycerol 3-phosphate + NAD+ <=> Glycerone phosphate + NADH + H+ (R00842, EC 1.1.1.94). Catalysed by glycerol-3-phosphate dehydrogenase (NAD(P)+): AVR78_03675.
1-Acyl-sn-glycerol 3-phosphate => Phosphatidate. Phosphatidate + CoA <=> 1-Acyl-sn-glycerol 3-phosphate + Acyl-CoA (R02241, EC 2.3.1.51). Catalysed by 1-acyl-sn-glycerol-3-phosphate acyltransferase: AVR78_01030.
sn-Glycerol 3-phosphate <=> Glycerone phosphate. sn-Glycerol 3-phosphate + NADP+ <=> Glycerone phosphate + NADPH + H+ (R00844, EC 1.1.1.94). Catalysed by glycerol-3-phosphate dehydrogenase (NAD(P)+): AVR78_03675.
sn-Glycerol 3-phosphate <=> Glycerone phosphate. sn-Glycerol 3-phosphate + FAD <=> Glycerone phosphate + FADH2 (R00848, EC 1.1.5.3). Catalysed by glycerol-3-phosphate dehydrogenase: AVR78_02810, AVR78_22505; glycerol-3-phosphate dehydrogenase subunit B: AVR78_22510; glycerol-3-phosphate dehydrogenase subunit C: AVR78_22515.
sn-Glycerol 3-phosphate => 1-Acyl-sn-glycerol 3-phosphate. sn-Glycerol 3-phosphate + Acyl-CoA <=> 1-Acyl-sn-glycerol 3-phosphate + CoA (R00851, EC 2.3.1.15). Catalysed by glycerol-3-phosphate O-acyltransferase: AVR78_06010.
sn-Glycerol 3-phosphate => 1-Acyl-sn-glycerol 3-phosphate. Acyl phosphate + sn-Glycerol 3-phosphate <=> 1-Acyl-sn-glycerol 3-phosphate + Orthophosphate (R12241, EC 2.3.1.275). Catalysed by acyl phosphate:glycerol-3-phosphate acyltransferase: AVR78_01175.
Phosphatidylserine => 2-Acyl-sn-glycero-3-phosphoserine. Phosphatidylserine + H2O <=> 2-Acyl-sn-glycero-3-phosphoserine + Fatty acid (R04034, EC 3.1.1.32). Catalysed by phospholipase A1/A2: AVR78_05435.
Ethanolamine <=> Acetaldehyde. Ethanolamine <=> Acetaldehyde + Ammonia (R00749, EC 4.3.1.7). Catalysed by ethanolamine ammonia-lyase large subunit: AVR78_09890, AVR78_23510; ethanolamine ammonia-lyase small subunit: AVR78_09885, AVR78_23505; ethanolamine utilization protein EutA: eutA (AVR78_23515).
Phosphatidylethanolamine => 1-Acyl-sn-glycero-3-phosphoethanolamine. Phosphatidylethanolamine + H2O <=> 1-Acyl-sn-glycero-3-phosphoethanolamine + Fatty acid (R02053, EC 3.1.1.4). Catalysed by phospholipase A1/A2: AVR78_05435.
sn-Glycero-3-phosphoethanolamine => Ethanolamine + sn-Glycerol 3-phosphate. sn-Glycero-3-phosphoethanolamine + H2O <=> Ethanolamine + sn-Glycerol 3-phosphate (R01470, EC 3.1.4.46). Catalysed by glycerophosphoryl diester phosphodiesterase: AVR78_02895, AVR78_22495.
Phosphatidylethanolamine => 2-Acyl-sn-glycero-3-phosphoethanolamine. Phosphatidylethanolamine + H2O <=> 2-Acyl-sn-glycero-3-phosphoethanolamine + Fatty acid (R02054, EC 3.1.1.32). Catalysed by phospholipase A1/A2: AVR78_05435.
2-Acyl-sn-glycero-3-phosphoethanolamine => Phosphatidylethanolamine. Acyl-[acyl-carrier protein] + 2-Acyl-sn-glycero-3-phosphoethanolamine <=> Acyl-carrier protein + Phosphatidylethanolamine (R04864, EC 2.3.1.40). Catalysed by acyl-[acyl-carrier-protein]-phospholipid O-acyltransferase / long-chain-fatty-acid--[acyl-carrier-protein] ligase: AVR78_00045.
CDP-diacylglycerol => Phosphatidate. CDP-diacylglycerol + H2O <=> CMP + Phosphatidate (R01797, EC 3.6.1.26). Catalysed by CDP-diacylglycerol pyrophosphatase: AVR78_03915.
CDP-diacylglycerol => Phosphatidylglycerophosphate. CDP-diacylglycerol + sn-Glycerol 3-phosphate <=> CMP + Phosphatidylglycerophosphate (R01801, EC 2.7.8.5). Catalysed by CDP-diacylglycerol---glycerol-3-phosphate 3-phosphatidyltransferase: AVR78_21185.
Phosphatidylglycerophosphate => Phosphatidylglycerol. Phosphatidylglycerophosphate + H2O <=> Phosphatidylglycerol + Orthophosphate (R02029, EC 3.1.3.27). Catalysed by phosphatidylglycerophosphatase A: AVR78_10220; phosphatidylglycerophosphatase B: AVR78_15790; phosphatidylglycerophosphatase C: AVR78_17700, AVR78_24000.
Phosphatidylglycerol => Cardiolipin. 2 Phosphatidylglycerol <=> Cardiolipin + Glycerol (R07390, EC 2.7.8.-). Catalysed by cardiolipin synthase A/B: AVR78_12795, AVR78_20060.

## Other genes on the map
AVR78_05460: lysophospholipase [K01048; EC 3.1.1.5]

## Compounds on the reference map, across all species
Acyl-CoA; L-Serine; Acetaldehyde; sn-Glycerol 3-phosphate; Glycerone phosphate; Choline; Phosphatidylcholine; Ethanolamine; CDP-diacylglycerol; CDP-choline; Phosphatidylglycerol; Ethanolamine phosphate; Phosphatidylethanolamine; Phosphatidate; CDP-glycerol; CDP-ethanolamine; Choline phosphate; sn-Glycerol 1-phosphate; 1,2-Diacyl-sn-glycerol; sn-Glycero-3-phosphocholine; 1-Acyl-sn-glycerol 3-phosphate; 1-Phosphatidyl-D-myo-inositol; N-Methylethanolamine phosphate; sn-Glycero-3-phosphoethanolamine; Phosphatidyl-N-methylethanolamine; Acetylcholine; Phosphatidylserine; Acylglycerone phosphate; 1-Acylglycerophosphoinositol; L-Serine-phosphoethanolamine; Phosphatidylglycerophosphate; 2-Acyl-sn-glycerol 3-phosphate; 1-Acyl-sn-glycero-3-phosphocholine; 2-Acyl-sn-glycero-3-phosphocholine; Phosphatidyl-N-dimethylethanolamine; 1-Acyl-sn-glycero-3-phosphoethanolamine; 3-(O-Geranylgeranyl)-sn-glycerol 1-phosphate; 2,3-Bis-(O-geranylgeranyl)-sn-glycerol 1-phosphate; 2-Acyl-sn-glycero-3-phosphoethanolamine; 2-Acyl-sn-glycero-3-phosphoserine; Aminoacyl-phosphatidylglycerol; Cardiolipin; Triethanolamine; Diethanolamine; Phosphodimethylethanolamine; CDP-2,3-bis-(O-geranylgeranyl)-sn-glycerol; 1-Acyl-sn-glycero-3-phosphoserine; 1-Acyl-sn-glycero-3-phosphoglycerol; Monolysocardiolipin; Diacylglycerylhomoserine; Diacylglyceryl-N,N,N-trimethylhomoserine; 2,3-Bis-(O-geranylgeranyl)-sn-glycero-1-phospho-L-serine; 2,3-Bis-(O-phytanyl)-sn-glycerol 1-phosphate; Heptaprenylglyceryl phosphate; Heptaprenylglycerol; Diacetylheptaprenylglycerol

Name of this pathway: Glycerophospholipid metabolism - Klebsiella quasipneumoniae
KEGG pathway kqu00564
Class: Metabolism > Lipid metabolism

## Modules complete in this genome
Phosphatidylethanolamine (PE) biosynthesis, PA => PS => PE (M00093)

## Related pathways
Glycolysis / Gluconeogenesis; Glycine, serine and threonine metabolism; Glycerolipid metabolism; Inositol phosphate metabolism; Ether lipid metabolism; Pyruvate metabolism
